A KEGG organism pathway
Organism: Mycobacterium shinjukuense (Prokaryotes > Bacteria > Actinomycetota > Mycobacterium)
The steps and any description are KEGG's general ones. This genome's genes are matched to them by orthology.

## Reaction sequence 1
(1) Triacylglycerol => 1,2-Diacyl-sn-glycerol. Triacylglycerol + H2O <=> 1,2-Diacyl-sn-glycerol + Fatty acid (R02250, EC 3.1.1.3). Catalysed by triacylglycerol lipase: PE_1 (MSHI_04140), PE_3 (MSHI_23300).
(2) 1,2-Diacyl-sn-glycerol => 1-Acylglycerol. 1,2-Diacyl-sn-glycerol + H2O <=> 1-Acylglycerol + Fatty acid (R02687, EC 3.1.1.3). Catalysed by triacylglycerol lipase: PE_1, PE_3.
(3) 1-Acylglycerol => Glycerol. 1-Acylglycerol + H2O <=> Glycerol + Fatty acid (R01351, EC 3.1.1.23). Catalysed by acylglycerol lipase: MSHI_32900.

## Further reactions
* sn-Glycerol 3-phosphate => 1-Acyl-sn-glycerol 3-phosphate. sn-Glycerol 3-phosphate + Acyl-CoA <=> 1-Acyl-sn-glycerol 3-phosphate + CoA (R00851, EC 2.3.1.15). Catalysed by glycerol-3-phosphate O-acyltransferase: plsB1 (MSHI_16400), plsB (MSHI_22840).
* 1-Acyl-sn-glycerol 3-phosphate => Phosphatidate. Phosphatidate + CoA <=> 1-Acyl-sn-glycerol 3-phosphate + Acyl-CoA (R02241, EC 2.3.1.51). Catalysed by 1-acyl-sn-glycerol-3-phosphate acyltransferase: MSHI_10920.
* 1,2-Diacyl-sn-glycerol => Triacylglycerol. Triacylglycerol + CoA <=> 1,2-Diacyl-sn-glycerol + Acyl-CoA (R02251, EC 2.3.1.20). Catalysed by wax synthase / diacylglycerol O-acyltransferase: MSHI_10400, MSHI_14220, MSHI_14350, MSHI_17870, MSHI_19910, MSHI_22860, tgs1 (MSHI_23430), tgs3 (MSHI_24640), MSHI_26170, MSHI_32560, MSHI_33530, MSHI_35510, tgs2 (MSHI_37370); diacylglycerol O-acyltransferase / trehalose O-mycolyltransferase / mycolyltransferase Ag85: MSHI_01350, fbpB_1 (MSHI_01370), fbpB_2 (MSHI_13100), fbpA (MSHI_34150), fbpC (MSHI_36670).
* sn-Glycerol 3-phosphate => Glycerol. sn-Glycerol 3-phosphate + H2O <=> Glycerol + Orthophosphate (R00841, EC 3.1.3.21). Catalysed by glycerol-1-phosphatase: MSHI_15060.
* Glycerol => sn-Glycerol 3-phosphate. ATP + Glycerol <=> ADP + sn-Glycerol 3-phosphate (R00847, EC 2.7.1.30). Catalysed by glycerol kinase: glpK (MSHI_37150).
* 1,2-Diacyl-sn-glycerol => Phosphatidate. ATP + 1,2-Diacyl-sn-glycerol <=> ADP + Phosphatidate (R02240, EC 2.7.1.107). Catalysed by diacylglycerol kinase (ATP): MSHI_10110.
* D-Glyceraldehyde <=> D-Glycerate. D-Glyceraldehyde + NAD+ + H2O <=> D-Glycerate + NADH + H+ (R01752, EC 1.2.1.3). Catalysed by aldehyde dehydrogenase (NAD+): MSHI_32550, MSHI_33300, aldA (MSHI_39970).
* D-Glycerate => 2-Phospho-D-glycerate. D-Glycerate + ATP <=> 2-Phospho-D-glycerate + ADP (R08572, EC 2.7.1.165). Catalysed by glycerate 2-kinase: MSHI_10670.
* Glycerol <=> D-Glyceraldehyde. Glycerol + NADP+ <=> D-Glyceraldehyde + NADPH + H+ (R01041, EC 1.1.1.2). Catalysed by alcohol dehydrogenase (NADP+): adhC (MSHI_06380).

The pathway described above: Glycerolipid metabolism - Mycobacterium shinjukuense
KEGG pathway mshj00561
Class: Metabolism > Lipid metabolism

## Modules complete in this genome
* Acylglycerol degradation (M00098)
